Organism: Mus musculus (translated from human by orthology)

Regulation collected from pathway and interaction resources:
1. [this gene product] acts on [this gene product] [CellChatDB; PMID 32694982, 35253643]
2. Pcdha2 activates [this gene product] [SIGNOR; PMID 16697637]
3. Pcdha9 (Protocadherin alpha-9) activates [this gene product] [SIGNOR; PMID 16697637]
4. Ar (Androgen receptor) regulates transcription of [this gene product] [HTRIdb; PMID 20610535]

Target: Pcdhgb2
Identifier: Q91XX7